MapMan bin: External stimuli response > toxic compounds > arsenic > glutathione-mediated detoxification > class lambda glutathione S-transferase
Species: Physcomitrium patens
Database: MapMan bin assignment (PLAZA 5.0)
Identifier: 26.7.2.3.2
Parent bin: External stimuli response > toxic compounds > arsenic > glutathione-mediated detoxification

Genes assigned to this bin (2):
- LOC112281303 (uncharacterized LOC112281303)
- LOC112287584 (protein IN2-1 homolog B)
